Pathway: Valine, leucine and isoleucine degradation - Glutamicibacter nicotianae
KEGG pathway gnc00280
Organism: Glutamicibacter nicotianae (Prokaryotes > Bacteria > Actinomycetota > Glutamicibacter)
Derived from the reference map by orthology, which does not show that the pathway is active here.
Class: Metabolism > Amino acid metabolism

Leucine degradation, leucine => acetoacetate + acetyl-CoA (module M00036, partly present):
1. L-Leucine <=> 4-Methyl-2-oxopentanoate. L-Leucine + 2-Oxoglutarate <=> 4-Methyl-2-oxopentanoate + L-Glutamate (R01090, EC 2.6.1.42). Catalysed by branched-chain amino acid aminotransferase: QQS42_07255.
2. 4-Methyl-2-oxopentanoate + Enzyme N6-(lipoyl)lysine => [Dihydrolipoyllysine-residue (2-methylpropanoyl)transferase] S-(3-methylbutanoyl)dihydrolipoyllysine. 4-Methyl-2-oxopentanoate + Thiamin diphosphate <=> 3-Methyl-1-hydroxybutyl-ThPP + CO2 (R07601, EC 1.2.4.4). Catalysed by 2-oxoisovalerate dehydrogenase E1 component subunit alpha: pdhA (QQS42_12320), pdhA (QQS42_14645), pdhA (QQS42_05010); 2-oxoisovalerate dehydrogenase E1 component subunit beta: QQS42_12315, QQS42_14640, QQS42_05015. Then: 3-Methyl-1-hydroxybutyl-ThPP + Enzyme N6-(lipoyl)lysine <=> [Dihydrolipoyllysine-residue (2-methylpropanoyl)transferase] S-(3-methylbutanoyl)dihydrolipoyllysine + Thiamin diphosphate (R07602, EC 1.2.4.4). Catalysed by 2-oxoisovalerate dehydrogenase E1 component subunit alpha: pdhA; 2-oxoisovalerate dehydrogenase E1 component subunit beta: QQS42_12315, QQS42_14640, QQS42_05015.
3. [Dihydrolipoyllysine-residue (2-methylpropanoyl)transferase] S-(3-methylbutanoyl)dihydrolipoyllysine => 3-Methylbutanoyl-CoA + Enzyme N6-(dihydrolipoyl)lysine. 3-Methylbutanoyl-CoA + Enzyme N6-(dihydrolipoyl)lysine <=> CoA + [Dihydrolipoyllysine-residue (2-methylpropanoyl)transferase] S-(3-methylbutanoyl)dihydrolipoyllysine (R04097, EC 2.3.1.168). Catalysed by 2-oxoisovalerate dehydrogenase E2 component (dihydrolipoyl transacylase): QQS42_12310, QQS42_14635, QQS42_05020.
4. Enzyme N6-(dihydrolipoyl)lysine => Enzyme N6-(lipoyl)lysine. Enzyme N6-(dihydrolipoyl)lysine + NAD+ <=> Enzyme N6-(lipoyl)lysine + NADH + H+ (R07618, EC 1.8.1.4). Catalysed by dihydrolipoyl dehydrogenase: lpdA (QQS42_10530).
5. From the product of step 3: 3-Methylbutanoyl-CoA => 3-Methylcrotonyl-CoA. Reaction R04095. No gene is listed for this step.
6. 3-Methylcrotonyl-CoA => 3-Methylglutaconyl-CoA. ATP + 3-Methylcrotonyl-CoA + HCO3- <=> ADP + Orthophosphate + 3-Methylglutaconyl-CoA (R04138, EC 6.4.1.4). Catalysed by 3-methylcrotonyl-CoA carboxylase alpha subunit: QQS42_16355; 3-methylcrotonyl-CoA carboxylase beta subunit: QQS42_16350.
7. 3-Methylglutaconyl-CoA <=> (S)-3-Hydroxy-3-methylglutaryl-CoA. Reaction R02085. No gene is listed for this step.
8. (S)-3-Hydroxy-3-methylglutaryl-CoA => Acetoacetate. Reaction R01360. No gene is listed for this step.

Further reactions:
Propanoyl-CoA => (S)-Methylmalonyl-CoA. ATP + Propanoyl-CoA + HCO3- <=> ADP + Orthophosphate + (S)-Methylmalonyl-CoA (R01859, EC 6.4.1.3). Catalysed by acetyl-CoA/propionyl-CoA/long-chain acyl-CoA carboxylase, biotin carboxylase, biotin carboxyl carrier protein: QQS42_03440, QQS42_04355; propionyl-CoA/long-chain acyl-CoA carboxylase carboxyl transferase subunit: QQS42_04460.
3-Methyl-2-oxobutanoic acid + Thiamin diphosphate => 2-Methyl-1-hydroxypropyl-ThPP. 3-Methyl-2-oxobutanoic acid + Thiamin diphosphate <=> 2-Methyl-1-hydroxypropyl-ThPP + CO2 (R07599, EC 1.2.4.4). Catalysed by 2-oxoisovalerate dehydrogenase E1 component subunit alpha: pdhA; 2-oxoisovalerate dehydrogenase E1 component subunit beta: QQS42_12315, QQS42_14640, QQS42_05015.
2-Methyl-1-hydroxypropyl-ThPP + Enzyme N6-(lipoyl)lysine <=> [Dihydrolipoyllysine-residue (2-methylpropanoyl)transferase] S-(2-methylpropanoyl)dihydrolipoyllysine + Thiamin diphosphate (R07600, EC 1.2.4.4). Catalysed by 2-oxoisovalerate dehydrogenase E1 component subunit alpha: pdhA; 2-oxoisovalerate dehydrogenase E1 component subunit beta: QQS42_12315, QQS42_14640, QQS42_05015.
(S)-3-Methyl-2-oxopentanoic acid + Thiamin diphosphate => 2-Methyl-1-hydroxybutyl-ThPP. (S)-3-Methyl-2-oxopentanoic acid + Thiamin diphosphate <=> 2-Methyl-1-hydroxybutyl-ThPP + CO2 (R07603, EC 1.2.4.4). Catalysed by 2-oxoisovalerate dehydrogenase E1 component subunit alpha: pdhA; 2-oxoisovalerate dehydrogenase E1 component subunit beta: QQS42_12315, QQS42_14640, QQS42_05015.
Enzyme N6-(lipoyl)lysine + 2-Methyl-1-hydroxybutyl-ThPP => [Dihydrolipoyllysine-residue (2-methylpropanoyl)transferase] S-(2-methylbutanoyl)dihydrolipoyllysine + Thiamin diphosphate. 2-Methyl-1-hydroxybutyl-ThPP + Enzyme N6-(lipoyl)lysine <=> [Dihydrolipoyllysine-residue (2-methylpropanoyl)transferase] S-(2-methylbutanoyl)dihydrolipoyllysine + Thiamin diphosphate (R07604, EC 1.2.4.4). Catalysed by 2-oxoisovalerate dehydrogenase E1 component subunit alpha: pdhA; 2-oxoisovalerate dehydrogenase E1 component subunit beta: QQS42_12315, QQS42_14640, QQS42_05015.
[Dihydrolipoyllysine-residue (2-methylpropanoyl)transferase] S-(2-methylbutanoyl)dihydrolipoyllysine => (S)-2-Methylbutanoyl-CoA + Enzyme N6-(dihydrolipoyl)lysine. (S)-2-Methylbutanoyl-CoA + Enzyme N6-(dihydrolipoyl)lysine <=> CoA + [Dihydrolipoyllysine-residue (2-methylpropanoyl)transferase] S-(2-methylbutanoyl)dihydrolipoyllysine (R03174, EC 2.3.1.168). Catalysed by 2-oxoisovalerate dehydrogenase E2 component (dihydrolipoyl transacylase): QQS42_12310, QQS42_14635, QQS42_05020.
(S)-2-Methylbutanoyl-CoA => 2-Methylbut-2-enoyl-CoA. (S)-2-Methylbutanoyl-CoA + Acceptor <=> 2-Methylbut-2-enoyl-CoA + Reduced acceptor (R03172, EC 1.3.8.5). Catalysed by short-chain 2-methylacyl-CoA dehydrogenase: QQS42_05075.
2-Methylacetoacetyl-CoA => Propanoyl-CoA + Acetyl-CoA. Propanoyl-CoA + Acetyl-CoA <=> CoA + 2-Methylacetoacetyl-CoA (R00927, EC 2.3.1.16). Catalysed by acetyl-CoA acyltransferase: QQS42_10315.
Acetyl-CoA <=> Acetoacetyl-CoA. 2 Acetyl-CoA <=> CoA + Acetoacetyl-CoA (R00238, EC 2.3.1.16, 2.3.1.9). Catalysed by acetyl-CoA C-acetyltransferase: QQS42_08125, QQS42_09740, QQS42_11345, QQS42_14525; acetyl-CoA acyltransferase: QQS42_10315.
[Dihydrolipoyllysine-residue (2-methylpropanoyl)transferase] S-(2-methylpropanoyl)dihydrolipoyllysine => 2-Methylpropanoyl-CoA + Enzyme N6-(dihydrolipoyl)lysine. 2-Methylpropanoyl-CoA + Enzyme N6-(dihydrolipoyl)lysine <=> CoA + [Dihydrolipoyllysine-residue (2-methylpropanoyl)transferase] S-(2-methylpropanoyl)dihydrolipoyllysine (R02662, EC 2.3.1.168). Catalysed by 2-oxoisovalerate dehydrogenase E2 component (dihydrolipoyl transacylase): QQS42_12310, QQS42_14635, QQS42_05020.
2-Methylpropanoyl-CoA => 2-Methylprop-2-enoyl-CoA. 2-Methylpropanoyl-CoA + Acceptor <=> 2-Methylprop-2-enoyl-CoA + Reduced acceptor (R02661, EC 1.3.8.5). Catalysed by short-chain 2-methylacyl-CoA dehydrogenase: QQS42_05075.
(S)-3-Hydroxyisobutyrate <=> (S)-Methylmalonate semialdehyde. (S)-3-Hydroxyisobutyrate + NAD+ <=> (S)-Methylmalonate semialdehyde + NADH + H+ (R05066, EC 1.1.1.31). Catalysed by 3-hydroxyisobutyrate dehydrogenase: mmsB (QQS42_13680), QQS42_16035, mmsB (QQS42_00955).
(S)-Methylmalonate semialdehyde => Methylmalonate. (S)-Methylmalonate semialdehyde + NAD+ + H2O <=> Methylmalonate + NADH + H+ (R03869, EC 1.2.1.3). Catalysed by aldehyde dehydrogenase (NAD+): QQS42_16245, QQS42_00270.
Acetoacetate <=> Acetoacetyl-CoA. Succinyl-CoA + Acetoacetate <=> Succinate + Acetoacetyl-CoA (R00410, EC 2.8.3.5). Catalysed by 3-oxoacid CoA-transferase subunit A: QQS42_14515; 3-oxoacid CoA-transferase subunit B: QQS42_14520.
L-Valine <=> 3-Methyl-2-oxobutanoic acid. L-Valine + 2-Oxoglutarate <=> 3-Methyl-2-oxobutanoic acid + L-Glutamate (R01214, EC 2.6.1.42). Catalysed by branched-chain amino acid aminotransferase: QQS42_07255.
2-Methyl-3-oxopropanoate => Propanoyl-CoA. 2-Methyl-3-oxopropanoate + CoA + NAD+ <=> Propanoyl-CoA + CO2 + NADH + H+ (R00922, EC 1.2.1.27). Catalysed by malonate-semialdehyde dehydrogenase (acetylating) / methylmalonate-semialdehyde dehydrogenase: QQS42_13105.
L-Isoleucine <=> (S)-3-Methyl-2-oxopentanoic acid. L-Isoleucine + 2-Oxoglutarate <=> (S)-3-Methyl-2-oxopentanoic acid + L-Glutamate (R02199, EC 2.6.1.42). Catalysed by branched-chain amino acid aminotransferase: QQS42_07255.
L-3-Aminoisobutanoate <=> (S)-Methylmalonate semialdehyde. L-3-Aminoisobutanoate + 2-Oxoglutarate <=> (S)-Methylmalonate semialdehyde + L-Glutamate (R04188, EC 2.6.1.22). Catalysed by 4-aminobutyrate aminotransferase / (S)-3-amino-2-methylpropionate transaminase / 5-aminovalerate transaminase: gabT (QQS42_12230), QQS42_03150.
